Organism: Angiostrongylus cantonensis. Proteins placed by automatic annotation (unreviewed entries).

Sub-pathway: L-kynurenine from L-tryptophan
Step 1 of 2: tryptophan 2,3-dioxygenase (EC 1.13.11.11). Genes: A0A0K0DDS6
  L-tryptophan + O2 = N-formyl-L-kynurenine [RHEA:24536]

Pathway: L-tryptophan degradation via kynurenine pathway (amino-acid degradation) in Angiostrongylus cantonensis.
